CDP-diacylglycerol biosynthesis in Pseudonocardia alni

Class: Phospholipid metabolism. Proteins placed by automatic annotation (unreviewed entries).

Sub-pathway: CDP-diacylglycerol from sn-glycerol 3-phosphate
Step 3 of 3: phosphatidate cytidylyltransferase (EC 2.7.7.41). Genes: HDA37_001603 (A0A852VWI7)
  a 1,2-diacyl-sn-glycero-3-phosphate + CTP + H(+) = a CDP-1,2-diacyl-sn-glycerol + diphosphate [RHEA:16229]
